# Basal transcription factors - Camelus bactrianus (Bactrian camel)
KEGG pathway cbai03022
Organism: Camelus bactrianus (Bactrian camel) (Eukaryotes > Animals > Mammals > Artiodactyla)
Derived from the reference map by orthology, which does not show that the pathway is active here.
Class: Genetic Information Processing > Transcription

Genes
* CDK7 (105064410): cyclin-dependent kinase 7 isoform X1 [K02202; EC 2.7.11.22, 2.7.11.23]
* TBPL2 (105074604): TATA box-binding protein-like protein 2 [K03120]
* TBPL1 (105077245): TATA box-binding protein-like protein 1 [K03120]
* TBP (105077637): LOW QUALITY PROTEIN: TATA-box-binding protein [K03120]
* GTF2I (105082741): general transcription factor II-I isoform X1 [K03121]
* GTF2A1 (105069683): transcription initiation factor TFIIA large subunit [K03122]
* GTF2A1L (105079045): transcription initiation factor TFIIA large subunit [K03122]
* GTF2A2 (105080454): transcription initiation factor TFIIA small subunit [K03123]
* GTF2B (105075462): transcription initiation factor TFIIB [K03124]
* TAF1 (105083683): LOW QUALITY PROTEIN: transcription initiation factor TFIID subunit 1 [K03125; EC 2.3.1.48, 2.7.11.1]
* TAF12 (105063412): LOW QUALITY PROTEIN: transcription initiation factor TFIID subunit 12 [K03126]
* TAF13 (105070472): transcription initiation factor TFIID subunit 13 [K03127]
* TAF2 (105082898): transcription initiation factor TFIID subunit 2 isoform X1 [K03128]
* TAF4 (105068485): transcription initiation factor TFIID subunit 4 [K03129]
* TAF4B (105080147): transcription initiation factor TFIID subunit 4B [K03129]
* TAF5L (105075090): TAF5-like RNA polymerase II p300\/CBP-associated factor-associated factor 65 kDa subunit 5L [K03130]
* TAF5 (105081878): transcription initiation factor TFIID subunit 5 [K03130]
* TAF6L (105070144): TAF6-like RNA polymerase II p300\/CBP-associated factor-associated factor 65 kDa subunit 6L [K03131]
* TAF6 (105070596): LOW QUALITY PROTEIN: transcription initiation factor TFIID subunit 6 [K03131]
* TAF7 (105065458): transcription initiation factor TFIID subunit 7 [K03132]
* TAF7L (105080729): transcription initiation factor TFIID subunit 7-like [K03132]
* TAF9B (105065504): transcription initiation factor TFIID subunit 9B [K03133]
* TAF10 (105076688): transcription initiation factor TFIID subunit 10 [K03134]
* TAF11 (105064194): transcription initiation factor TFIID subunit 11 [K03135]
* GTF2E1 (105081605): transcription initiation factor TFIIE subunit alpha [K03136]
* GTF2E2 (105067625): transcription initiation factor TFIIE subunit beta [K03137]
* GTF2F1 (105078255): transcription initiation factor TFIIF subunit alpha [K03138]
* GTF2F2 (105066125): transcription initiation factor TFIIF subunit beta [K03139; EC 5.6.2.-]
* GTF2H1 (105076582): transcription initiation factor TFIIH subunit 1 [K03141]
* 105064402: transcription initiation factor TFIIH subunit 2 [K03142]
* GTF2H3 (105080670): transcription initiation factor TFIIH subunit 3 [K03143]
* GTF2H4 (105074105): transcription initiation factor TFIIH subunit 4 [K03144]
* CCNH (105074781): cyclin H [K06634]
* MNAT1 (105074641): CDK-activating kinase assembly factor MAT1 [K10842]
* ERCC3 (105068589): TFIIH basal transcription factor complex helicase XPB subunit [K10843; EC 5.6.2.4]
* ERCC2 (105062514): TFIIH basal transcription factor complex helicase XPD subunit [K10844; EC 5.6.2.3]
* TAF9 (105064407): transcription initiation factor TFIID subunit 9 [K14535]
* TAF8 (105083775): transcription initiation factor TFIID subunit 8 [K14649]
* TAF3 (105074238): transcription initiation factor TFIID subunit 3 [K14650]
* TAF15 (105064284): transcription initiation factor TFIID subunit 15 [K14651]
